A KEGG organism pathway
Organism: Mammaliicoccus lentus (Prokaryotes > Bacteria > Bacilli > Mammaliicoccus)
The steps and any description are KEGG's general ones. This genome's genes are matched to them by orthology.

Reactions:
Digalactosylceramide => Galactosylceramide. Digalactosylceramide + H2O <=> Galactosylceramide + D-Galactose (R04019, EC 3.2.1.22). Catalysed by alpha-galactosidase: H3V22_11690.
alpha-D-Galactosyl-(1->4)-beta-D-galactosyl-(1->4)-beta-D-glucosyl-(1<->1)-ceramide => Lactosylceramide. alpha-D-Galactosyl-(1->4)-beta-D-galactosyl-(1->4)-beta-D-glucosyl-(1<->1)-ceramide + H2O <=> D-Galactose + Lactosylceramide (R03618, EC 3.2.1.22). Catalysed by alpha-galactosidase: H3V22_11690.

Compounds on the reference map, across all species:
L-Serine; Palmitoyl-CoA; N-Acylsphingosine; Sphingosine; Ethanolamine phosphate; Sphingomyelin; Sphinganine; Sphinganine 1-phosphate; Glucosylceramide; Lactosylceramide; Psychosine; Galactosylceramide; 3-Dehydrosphinganine; Ceramide 1-phosphate; D-Glucosylsphingosine; Globoside; Lactosylceramide sulfate; Sphingosyl-phosphocholine; GM3; alpha-D-Galactosyl-(1->4)-beta-D-galactosyl-(1->4)-beta-D-glucosyl-(1<->1)-ceramide; N-Acetyl-D-galactosaminyl-(N-acetylneuraminyl)-D-galactosyl-D-glucosylceramide; D-Galactosyl-N-acetyl-D-galactosaminyl-(N-acetylneuraminyl)-D-galactosyl-D-glucosylceramide; Ceramide 2-aminoethylphosphonate; Ceramide phosphoethanolamine; Sphingosine 1-phosphate; Sulfatide; Digalactosylceramide; Digalactosylceramide sulfate; GM4; GA2; GA1; Dihydroceramide; Phytosphingosine; Phytoceramide; Gangliotriaosylceramide-II3 sulfate; Oxidized ceramide

This pathway is Sphingolipid metabolism - Mammaliicoccus lentus.
KEGG pathway mlen00600
Class: Metabolism > Lipid metabolism

Related pathways:
Glycine, serine and threonine metabolism
